# Lipid metabolism > lipid A biosynthesis > lipid-A-disaccharide synthase (LpxB)

Organism: Sorghum bicolor
Source: MapMan bin assignment (PLAZA 5.0)

Genes assigned to this bin (1):
- LOC8072082 (probable lipid-A-disaccharide synthase, mitochondrial)

Identifier: 5.6.4
Parent bin: Lipid metabolism > lipid A biosynthesis
